Organism: Listeria welshimeri serovar 6b str. SLCC5334. Proteins placed by automatic annotation (unreviewed entries).

Sub-pathway: N(1)-(5-phospho-D-ribosyl)glycinamide from 5-phospho-alpha-D-ribose 1-diphosphate
Step 1 of 2: amidophosphoribosyltransferase (EC 2.4.2.14). Genes: purF (lwe1786, A0AJM2)
  5-phospho-beta-D-ribosylamine + L-glutamate + diphosphate = 5-phospho-alpha-D-ribose 1-diphosphate + L-glutamine + H2O [RHEA:14905]
Step 2 of 2: phosphoribosylamine--glycine ligase (EC 6.3.4.13). Genes: purD (lwe1782, A0AJL8)
  5-phospho-beta-D-ribosylamine + glycine + ATP = N(1)-(5-phospho-beta-D-ribosyl)glycinamide + ADP + phosphate + H(+) [RHEA:17453]

Sub-pathway: N(2)-formyl-N(1)-(5-phospho-D-ribosyl)glycinamide from N(1)-(5-phospho-D-ribosyl)glycinamide (10-formyl THF route)
Step 1 of 1: phosphoribosylglycinamide formyltransferase 1 (EC 2.1.2.2). Genes: purN (lwe1784, A0AJM0)
  N(1)-(5-phospho-beta-D-ribosyl)glycinamide + (6R)-10-formyltetrahydrofolate = N(2)-formyl-N(1)-(5-phospho-beta-D-ribosyl)glycinamide + (6S)-5,6,7,8-tetrahydrofolate + H(+) [RHEA:15053]

Sub-pathway: 5-amino-1-(5-phospho-D-ribosyl)imidazole from N(2)-formyl-N(1)-(5-phospho-D-ribosyl)glycinamide
Step 1 of 2: phosphoribosylformylglycinamidine synthase (EC 6.3.5.3). Genes: purS (lwe1789, A0AJM5)
  N(2)-formyl-N(1)-(5-phospho-beta-D-ribosyl)glycinamide + L-glutamine + ATP + H2O = 2-formamido-N(1)-(5-O-phospho-beta-D-ribosyl)acetamidine + L-glutamate + ADP + phosphate + H(+) [RHEA:17129]

Sub-pathway: 5-amino-1-(5-phospho-D-ribosyl)imidazole-4-carboxylate from 5-amino-1-(5-phospho-D-ribosyl)imidazole (N5-CAIR route)
Step 1 of 2: 5-(carboxyamino)imidazole ribonucleotide synthase (EC 6.3.4.18). Genes: purK (lwe1792, A0AJM8)
  5-amino-1-(5-phospho-beta-D-ribosyl)imidazole + hydrogencarbonate + ATP = 5-carboxyamino-1-(5-phospho-D-ribosyl)imidazole + ADP + phosphate + 2 H(+) [RHEA:19317]
Step 2 of 2: 5-(carboxyamino)imidazole ribonucleotide mutase (EC 5.4.99.18). Genes: purE (lwe1793, A0AJM9)
  5-carboxyamino-1-(5-phospho-D-ribosyl)imidazole + H(+) = 5-amino-1-(5-phospho-D-ribosyl)imidazole-4-carboxylate [RHEA:13193]

Sub-pathway: 5-amino-1-(5-phospho-D-ribosyl)imidazole-4-carboxamide from 5-amino-1-(5-phospho-D-ribosyl)imidazole-4-carboxylate
Step 2 of 2: adenylosuccinate lyase (EC 4.3.2.2). Genes: purB (lwe1791, A0AJM7)
  (2S)-2-[5-amino-1-(5-phospho-beta-D-ribosyl)imidazole-4-carboxamido]succinate = 5-amino-1-(5-phospho-beta-D-ribosyl)imidazole-4-carboxamide + fumarate [RHEA:23920]
  N(6)-(1,2-dicarboxyethyl)-AMP = fumarate + AMP [RHEA:16853]

Pathway: IMP biosynthesis via de novo pathway (purine metabolism) in Listeria welshimeri serovar 6b str. SLCC5334.
